EMBL GEMs Sphingomonas sanxanigenens DSM 19645 NX02: Pentose phosphate pathway
Organism: Sphingomonas sanxanigenens DSM 19645 NX02
12 reactions and 19 genes.
The model file names no subsystems; reactions are grouped by the subsystem or pathway that their identifiers have in BiGG, VMH, KEGG or MetaCyc, so a group may be only a fragment of its pathway.

1. Glucose 6-phosphate dehydrogenase (G6PDH2r), EC 1.1.1.49
   D-Glucose 6-phosphate + NADP+ <-> 6-phospho-D-glucono-1,5-lactone + H+ + NADPH  (cytosol)
   Genes: WP_025291479.1 or WP_025292569.1 or WP_047100357.1 or WP_084718399.1

2. 6-phosphogluconolactonase (PGL), EC 3.1.1.31
   6-phospho-D-glucono-1,5-lactone + H2O -> 6-Phospho-D-gluconate + H+  (cytosol)
   Genes: WP_047100360.1

3. 6-phosphogluconate dehydratase (EDD), EC 4.2.1.12
   6-Phospho-D-gluconate -> 2-Dehydro-3-deoxy-D-gluconate 6-phosphate + H2O  (cytosol)
   Genes: WP_025290723.1 or WP_025291568.1

4. 2-dehydro-3-deoxy-phosphogluconate aldolase (EDA), EC 4.1.2.55
   2-Dehydro-3-deoxy-D-gluconate 6-phosphate -> Glyceraldehyde 3-phosphate + Pyruvate  (cytosol)
   Genes: WP_025290725.1

5. Transaldolase (TALA), EC 2.2.1.2
   Glyceraldehyde 3-phosphate + Sedoheptulose 7-phosphate <-> D-Erythrose 4-phosphate + D-Fructose 6-phosphate  (cytosol)
   Genes: WP_025291786.1 or WP_047100355.1

6. Transketolase (TKT2), EC 2.2.1.1
   D-Erythrose 4-phosphate + D-Xylulose 5-phosphate <-> D-Fructose 6-phosphate + Glyceraldehyde 3-phosphate  (cytosol)
   Genes: WP_025294531.1 or WP_047100257.1 or WP_047100354.1 or (WP_025293856.1 and WP_053000773.1)

7. Transketolase (TKT1), EC 2.2.1.1
   Alpha-D-Ribose 5-phosphate + D-Xylulose 5-phosphate <-> Glyceraldehyde 3-phosphate + Sedoheptulose 7-phosphate  (cytosol)
   Genes: WP_025294531.1 or WP_047100257.1 or WP_047100354.1 or (WP_025293856.1 and WP_053000773.1)

8. Phosphogluconate dehydrogenase (GND), EC 1.1.1.44
   6-Phospho-D-gluconate + NADP+ -> CO2 + NADPH + D-Ribulose 5-phosphate  (cytosol)
   Genes: WP_037486173.1

9. Ribulose 5-phosphate 3-epimerase (RPE), EC 5.1.3.1
   D-Ribulose 5-phosphate <-> D-Xylulose 5-phosphate  (cytosol)
   Genes: WP_025294881.1

10. Ribose-5-phosphate isomerase (RPI), EC 5.3.1.6
   Alpha-D-Ribose 5-phosphate <-> D-Ribulose 5-phosphate  (cytosol)
   Genes: WP_025295568.1

11. Glucose 6 phosphate isomerase (G6PI), EC 5.3.1.9
   D-Glucose 6-phosphate <-> Beta D glucose 6 phosphate  (cytosol)
   Genes: WP_025292564.1

12. Beta-D-Glucose-6-phosphate NADP+ 1-oxoreductase (G6PBDH), EC 1.1.1.49
   NADP+ + Beta D glucose 6 phosphate -> 6-phospho-D-glucono-1,5-lactone + H+ + NADPH  (cytosol)
   Genes: WP_025291479.1 or WP_047100357.1

Genes: WP_025290725.1, WP_025290723.1, WP_025291568.1, WP_025291479.1, WP_047100357.1, WP_025292569.1, WP_084718399.1, WP_025292564.1, WP_037486173.1, WP_047100360.1, WP_025294881.1, WP_025295568.1, WP_025291786.1, WP_047100355.1, WP_025294531.1, WP_047100257.1, WP_047100354.1, WP_025293856.1, WP_053000773.1